Organism: Chenopodium quinoa
Source: MapMan bin assignment (MapMan store resource 546)

Genes assigned to this bin (2):
- aur62015018-ra
- aur62029095-ra

MapMan bin: RNA biosynthesis > transcriptional regulation > transcription factor (SAP)
Identifier: 15.5.45
Parent bin: RNA biosynthesis > transcriptional regulation
